Organism: Polaribacter haliotis. Proteins placed by automatic annotation (unreviewed entries).

Sub-pathway: IMP from 5-formamido-1-(5-phospho-D-ribosyl)imidazole-4-carboxamide
Step 1 of 1: IMP cyclohydrolase (EC 3.5.4.10); phosphoribosylaminoimidazolecarboxamide formyltransferase (EC 2.1.2.3). Genes: purH (H9I45_09195, A0A7L8AC11)
  IMP + H2O = 5-formamido-1-(5-phospho-D-ribosyl)imidazole-4-carboxamide [RHEA:18445]
  (6R)-10-formyltetrahydrofolate + 5-amino-1-(5-phospho-beta-D-ribosyl)imidazole-4-carboxamide = 5-formamido-1-(5-phospho-D-ribosyl)imidazole-4-carboxamide + (6S)-5,6,7,8-tetrahydrofolate [RHEA:22192]

Sub-pathway: N(1)-(5-phospho-D-ribosyl)glycinamide from 5-phospho-alpha-D-ribose 1-diphosphate
Step 2 of 2: phosphoribosylamine--glycine ligase (EC 6.3.4.13). Genes: purD (H9I45_09895, A0A7L8ACB3)
  5-phospho-beta-D-ribosylamine + glycine + ATP = N(1)-(5-phospho-beta-D-ribosyl)glycinamide + ADP + phosphate + H(+) [RHEA:17453]

Sub-pathway: N(2)-formyl-N(1)-(5-phospho-D-ribosyl)glycinamide from N(1)-(5-phospho-D-ribosyl)glycinamide (10-formyl THF route)
Step 1 of 1: phosphoribosylglycinamide formyltransferase 1 (EC 2.1.2.2). Genes: H9I45_11090 (A0A7L8AD27)
  N(1)-(5-phospho-beta-D-ribosyl)glycinamide + (6R)-10-formyltetrahydrofolate = N(2)-formyl-N(1)-(5-phospho-beta-D-ribosyl)glycinamide + (6S)-5,6,7,8-tetrahydrofolate + H(+) [RHEA:15053]

Sub-pathway: 5-amino-1-(5-phospho-D-ribosyl)imidazole from N(2)-formyl-N(1)-(5-phospho-D-ribosyl)glycinamide
Step 1 of 2: phosphoribosylformylglycinamidine synthase (EC 6.3.5.3). Genes: purL (H9I45_01055, A0A7L8AGY1)
  N(2)-formyl-N(1)-(5-phospho-beta-D-ribosyl)glycinamide + L-glutamine + ATP + H2O = 2-formamido-N(1)-(5-O-phospho-beta-D-ribosyl)acetamidine + L-glutamate + ADP + phosphate + H(+) [RHEA:17129]
Step 2 of 2: phosphoribosylformylglycinamidine cyclo-ligase (EC 6.3.3.1). Genes: H9I45_06620 (A0A7L8AJE1)
  2-formamido-N(1)-(5-O-phospho-beta-D-ribosyl)acetamidine + ATP = 5-amino-1-(5-phospho-beta-D-ribosyl)imidazole + ADP + phosphate + H(+) [RHEA:23032]

Sub-pathway: 5-amino-1-(5-phospho-D-ribosyl)imidazole-4-carboxylate from 5-amino-1-(5-phospho-D-ribosyl)imidazole (N5-CAIR route)
Step 1 of 2: 5-(carboxyamino)imidazole ribonucleotide synthase (EC 6.3.4.18). Genes: purK (H9I45_12945, A0A7L8ADZ7)
  5-amino-1-(5-phospho-beta-D-ribosyl)imidazole + hydrogencarbonate + ATP = 5-carboxyamino-1-(5-phospho-D-ribosyl)imidazole + ADP + phosphate + 2 H(+) [RHEA:19317]
Step 2 of 2: 5-(carboxyamino)imidazole ribonucleotide mutase (EC 5.4.99.18). Genes: purE (H9I45_12940, A0A7L8AEG7)
  5-carboxyamino-1-(5-phospho-D-ribosyl)imidazole + H(+) = 5-amino-1-(5-phospho-D-ribosyl)imidazole-4-carboxylate [RHEA:13193]

Sub-pathway: 5-amino-1-(5-phospho-D-ribosyl)imidazole-4-carboxamide from 5-amino-1-(5-phospho-D-ribosyl)imidazole-4-carboxylate
Step 1 of 2: phosphoribosylaminoimidazolesuccinocarboxamide synthase (EC 6.3.2.6). Genes: purC (H9I45_16080, A0A7L8AFW0)
  5-amino-1-(5-phospho-D-ribosyl)imidazole-4-carboxylate + L-aspartate + ATP = (2S)-2-[5-amino-1-(5-phospho-beta-D-ribosyl)imidazole-4-carboxamido]succinate + ADP + phosphate + 2 H(+) [RHEA:22628]
Step 2 of 2: adenylosuccinate lyase (EC 4.3.2.2). Genes: purB (H9I45_01645, A0A7L8AGV9)
  N(6)-(1,2-dicarboxyethyl)-AMP = fumarate + AMP [RHEA:16853]
  (2S)-2-[5-amino-1-(5-phospho-beta-D-ribosyl)imidazole-4-carboxamido]succinate = 5-amino-1-(5-phospho-beta-D-ribosyl)imidazole-4-carboxamide + fumarate [RHEA:23920]

Sub-pathway: formate from 10-formyl-5,6,7,8-tetrahydrofolate
Step 1 of 1: formyltetrahydrofolate deformylase (EC 3.5.1.10). Genes: purU (H9I45_04620, A0A7L8AIB2)
  (6R)-10-formyltetrahydrofolate + H2O = (6S)-5,6,7,8-tetrahydrofolate + formate + H(+) [RHEA:19833]

Pathway: IMP biosynthesis via de novo pathway (purine metabolism) in Polaribacter haliotis.
